Pathway: Lysine biosynthesis - Lysobacter sp. TY2-98
KEGG pathway lyt00300
Organism: Lysobacter sp. TY2-98 (Prokaryotes > Bacteria > other Gammaproteobacteria > Lysobacter)
Projected from a reference pathway through KEGG orthologs, so not all of it need apply to this organism.
Class: Metabolism > Amino acid metabolism

Lysine biosynthesis, succinyl-DAP pathway, aspartate => lysine (module M00016, partly present)
Step 1: L-Aspartate => 4-Phospho-L-aspartate. ATP + L-Aspartate <=> ADP + 4-Phospho-L-aspartate (R00480, EC 2.7.2.4). Catalysed by bifunctional diaminopimelate decarboxylase / aspartate kinase: DWG18_03445.
Step 2: 4-Phospho-L-aspartate => L-Aspartate 4-semialdehyde. L-Aspartate 4-semialdehyde + Orthophosphate + NADP+ <=> 4-Phospho-L-aspartate + NADPH + H+ (R02291, EC 1.2.1.11). Catalysed by aspartate-semialdehyde dehydrogenase: DWG18_06270.
Step 3: L-Aspartate 4-semialdehyde => (2S,4S)-4-Hydroxy-2,3,4,5-tetrahydrodipicolinate. L-Aspartate 4-semialdehyde + Pyruvate <=> (2S,4S)-4-Hydroxy-2,3,4,5-tetrahydrodipicolinate + H2O (R10147, EC 4.3.3.7). Catalysed by 4-hydroxy-tetrahydrodipicolinate synthase: DWG18_06485.
Step 4: (2S,4S)-4-Hydroxy-2,3,4,5-tetrahydrodipicolinate => 2,3,4,5-Tetrahydrodipicolinate. Reaction R04198 or R04199. No gene is listed for this step.
Step 5: 2,3,4,5-Tetrahydrodipicolinate => N-Succinyl-2-L-amino-6-oxoheptanedioate. Succinyl-CoA + 2,3,4,5-Tetrahydrodipicolinate + H2O <=> CoA + N-Succinyl-2-L-amino-6-oxoheptanedioate (R04365, EC 2.3.1.117). Catalysed by 2,3,4,5-tetrahydropyridine-2,6-dicarboxylate N-succinyltransferase: dapD (DWG18_04310).
Step 6: N-Succinyl-2-L-amino-6-oxoheptanedioate <=> N-Succinyl-LL-2,6-diaminoheptanedioate. N-Succinyl-LL-2,6-diaminoheptanedioate + 2-Oxoglutarate <=> N-Succinyl-2-L-amino-6-oxoheptanedioate + L-Glutamate (R04475, EC 2.6.1.17). Catalysed by acetylornithine/N-succinyldiaminopimelate aminotransferase: DWG18_10315.
Step 7: N-Succinyl-LL-2,6-diaminoheptanedioate => LL-2,6-Diaminoheptanedioate. N-Succinyl-LL-2,6-diaminoheptanedioate + H2O <=> Succinate + LL-2,6-Diaminoheptanedioate (R02734, EC 3.5.1.18). Catalysed by succinyl-diaminopimelate desuccinylase: dapE (DWG18_04325).
Step 8: LL-2,6-Diaminoheptanedioate <=> meso-2,6-Diaminoheptanedioate (R02735, EC 5.1.1.7). Catalysed by diaminopimelate epimerase: DWG18_14925.
Step 9: meso-2,6-Diaminoheptanedioate => L-Lysine. meso-2,6-Diaminoheptanedioate <=> L-Lysine + CO2 (R00451, EC 4.1.1.20). Catalysed by bifunctional diaminopimelate decarboxylase / aspartate kinase: DWG18_03445.

Further reactions
  meso-2,6-Diaminoheptanedioate => UDP-N-acetylmuramoyl-L-alanyl-gamma-D-glutamyl-meso-2,6-diaminopimelate. ATP + UDP-N-acetylmuramoyl-L-alanyl-D-glutamate + meso-2,6-Diaminoheptanedioate <=> ADP + Orthophosphate + UDP-N-acetylmuramoyl-L-alanyl-gamma-D-glutamyl-meso-2,6-diaminopimelate (R02788, EC 6.3.2.13). Catalysed by UDP-N-acetylmuramoyl-L-alanyl-D-glutamate--2,6-diaminopimelate ligase: DWG18_00765.
  UDP-N-acetylmuramoyl-L-alanyl-gamma-D-glutamyl-meso-2,6-diaminopimelate => UDP-N-acetylmuramoyl-L-alanyl-D-glutamyl-6-carboxy-L-lysyl-D-alanyl-D-alanine. ATP + UDP-N-acetylmuramoyl-L-alanyl-gamma-D-glutamyl-meso-2,6-diaminopimelate + D-Alanyl-D-alanine <=> ADP + Orthophosphate + UDP-N-acetylmuramoyl-L-alanyl-D-glutamyl-6-carboxy-L-lysyl-D-alanyl-D-alanine (R04617, EC 6.3.2.10). Catalysed by UDP-N-acetylmuramoyl-tripeptide--D-alanyl-D-alanine ligase: DWG18_00770.
  L-Homoserine <=> L-Aspartate 4-semialdehyde. L-Homoserine + NAD+ <=> L-Aspartate 4-semialdehyde + NADH + H+ (R01773, EC 1.1.1.3). Catalysed by homoserine dehydrogenase: DWG18_10390, DWG18_03030.
  L-Homoserine <=> L-Aspartate 4-semialdehyde. L-Homoserine + NADP+ <=> L-Aspartate 4-semialdehyde + NADPH + H+ (R01775, EC 1.1.1.3). Catalysed by homoserine dehydrogenase: DWG18_10390, DWG18_03030.
